Nucleotide excision repair - Nanorana parkeri (Xizang Plateau frog)
KEGG pathway npr03420
Organism: Nanorana parkeri (Xizang Plateau frog) (Eukaryotes > Animals > Amphibians > Anura)
Derived from the reference map by orthology, which does not show that the pathway is active here.
Class: Genetic Information Processing > Replication and repair

Genes
CDK7 (108797557): cyclin-dependent kinase 7 [K02202; EC 2.7.11.22, 2.7.11.23]
POLE (108786269): DNA polymerase epsilon subunit 1 [K02324; EC 2.7.7.7]
POLE2 (108786865): DNA polymerase epsilon subunit 2 [K02325; EC 2.7.7.7]
POLE3 (108789368): DNA polymerase epsilon subunit 3 [K02326; EC 2.7.7.7]
POLD1 (108792100): DNA polymerase delta subunit 1 [K02327; EC 2.7.7.7]
POLD2 (108796069): DNA polymerase delta subunit 2 [K02328]
POLR2A (108803272): DNA-directed RNA polymerase II subunit RPB1 [K03006; EC 2.7.7.6]
108792634: DNA-directed RNA polymerases I, II, and III subunit RPABC5 [K03007]
POLR2L (108794586): DNA-directed RNA polymerases I, II, and III subunit RPABC5 [K03007]
POLR2J (108791280): DNA-directed RNA polymerase II subunit RPB11 [K03008]
POLR2K (108789298): DNA-directed RNA polymerases I, II, and III subunit RPABC4 [K03009]
POLR2B (108791660): DNA-directed RNA polymerase II subunit RPB2 [K03010; EC 2.7.7.6]
POLR2D (108792669): DNA-directed RNA polymerase II subunit RPB4 [K03012]
POLR2E (108789491): DNA-directed RNA polymerases I, II, and III subunit RPABC1 [K03013]
POLR2F (108800600): DNA-directed RNA polymerases I, II, and III subunit RPABC2 [K03014]
POLR2G (108794378): DNA-directed RNA polymerase II subunit RPB7 [K03015]
POLR2H (108804657): DNA-directed RNA polymerases I, II, and III subunit RPABC3 [K03016]
POLR2I (108791135): DNA-directed RNA polymerase II subunit RPB9 [K03017]
GTF2H1 (108785903): transcription initiation factor TFIIH subunit 1 [K03141]
108801654: transcription initiation factor TFIIH subunit 2 [K03142]
GTF2H3 (108787409): transcription initiation factor TFIIH subunit 3 [K03143]
GTF2H4 (108793558): transcription initiation factor TFIIH subunit 4 [K03144]
POLE4 (108802028): DNA polymerase epsilon subunit 4 [K03506; EC 2.7.7.7]
RBX1 (108788200): E3 ubiquitin-protein ligase RBX1 [K03868; EC 2.3.2.32]
PCNA (108800169): proliferating cell nuclear antigen [K04802]
CCNH (108800425): cyclin-H [K06634]
RPA1 (108787958): replication protein A 70 kDa DNA-binding subunit isoform X1 [K07466]
DDB2 (108791609): DNA damage-binding protein 2 [K10140]
ERCC8 (108795742): DNA excision repair protein ERCC-8 [K10570]
CUL4B (108789938): cullin-4B [K10609]
CUL4A (108791700): cullin-4A [K10609]
DDB1 (108794182): DNA damage-binding protein 1 [K10610]
RPA2 (108795611): replication factor A2 [K10739]
RPA3 (108785938): replication factor A3 [K10740]
LIG1 (108796895): DNA ligase 1 [K10747; EC 6.5.1.1, 6.5.1.6, 6.5.1.7]
RFC1 (108800800): replication factor C subunit 1 [K10754]
RFC2 (108784524): replication factor C subunit 2/4 [K10755]
RFC4 (108795974): replication factor C subunit 2/4 [K10755]
RFC3 (108785123): replication factor C subunit 3/5 [K10756]
RFC5 (108785231): replication factor C subunit 3/5 [K10756]
XPC (108795909): xeroderma pigmentosum group C-complementing protein [K10838]
RAD23B (108801587): UV excision repair protein RAD23 [K10839]
108795344: centrin-2 [K10840]
ERCC6 (108802948): DNA excision repair protein ERCC-6 [K10841]
MNAT1 (108791535): CDK-activating kinase assembly factor MAT1 [K10842]
ERCC3 (108785387): DNA excision repair protein ERCC-3 [K10843; EC 5.6.2.4]
ERCC2 (108804084): DNA excision repair protein ERCC-2 [K10844; EC 5.6.2.3]
GTF2H5 (108795875): TFIIH basal transcription factor complex TTD-A subunit [K10845]
108804736: DNA excision repair protein ERCC-5 [K10846]
XPA (108785912): DNA-repair protein complementing XP-A cells [K10847]
ERCC4 (108788648): DNA excision repair protein ERCC-4 [K10848; EC 3.1.-.-]
ERCC1 (108801263): DNA excision repair protein ERCC-1 [K10849]
POLR2M (108789821): DNA-directed RNA polymerase II subunit GRINL1A [K21987]
UVSSA (108785640): UV-stimulated scaffold protein A [K23720]
